guanosine deoxyribonucleotides de novo biosynthesis I

Organism: Brassica oleracea var. capitata
Source: Boleracea_capitataCyc enzyme list, placed on PMN pathways by enzyme name (computationally predicted pathway/genome database)

Identifier: PWY-7226
Pathway class: Guanosine Deoxyribonucleotide De Novo Biosynthesis
Part of: superpathway of purine nucleotides de novo biosynthesis I; superpathway of guanosine nucleotides de novo biosynthesis I
Linked pathways: GDP -> guanosine ribonucleotides de novo biosynthesis
Evidence in the reference record: experimental

Summary (from the reference record of this pathway):
Once the ribonucleoside GDP is formed (see guanosine ribonucleotides de novo biosynthesis), it can be reduced to the deoxy form dGDP by the enzyme ribonucleoside diphosphate reductase. This enzyme can only accept ribonucleoside diphosphates, and are inacative with the mono- or triphosphate forms. dGDP is phosphorylated to the DNA precursor dGTP by the broad-substrate range nucleoside diphosphate kinase. This pathway is universal, and is found in archaea, bacteria, plants, fungi and animals.

Reactions in order:
1. GDP + a reduced thioredoxin => dGDP + an oxidized thioredoxin + H2O (EC 1.17.4.1; GDPREDUCT-RXN)
   enzyme: ribonucleoside-diphosphate reductase, encoded by Bol044451, Bol009760, Bol021856, Bol037297, Bol008559, Bol008558, Bol016022, Bol043383, Bol043382, Bol031137, Bol006307, Bol042856, Bol028728
2. ATP + dGDP => ADP + dGTP (EC 2.7.4.6; DGDPKIN-RXN)
   no enzyme is linked to this step in the database

Genes (13): Bol044451, Bol009760, Bol021856, Bol037297, Bol008559, Bol008558, Bol016022, Bol043383, Bol043382, Bol031137, Bol006307, Bol042856, Bol028728
